Glycerol degradation via glycerol kinase pathway in Rhodococcus maanshanensis

Class: Polyol metabolism. Proteins placed by automatic annotation (unreviewed entries).

Sub-pathway: sn-glycerol 3-phosphate from glycerol
Step 1 of 1: glycerol kinase (EC 2.7.1.30). Genes: glpK (SAMN05444583_1251, A0A1H7W5P6)
  glycerol + ATP = sn-glycerol 3-phosphate + ADP + H(+) [RHEA:21644]
